Organism: Pseudomonas putida KT2440. Proteins placed by automatic annotation (unreviewed entries).

Sub-pathway: D-ribulose 5-phosphate from D-glucose 6-phosphate (oxidative stage)
Step 1 of 3: glucose-6-phosphate dehydrogenase (NADP(+)) (EC 1.1.1.49); glucose-6-phosphate dehydrogenase [NAD(P)(+)] (EC 1.1.1.363). Genes: zwf (PP_5351, Q88C32), zwfB (PP_4042, Q88FP7), zwfA (PP_1022, Q88P31)
  D-glucose 6-phosphate + NADP(+) = 6-phospho-D-glucono-1,5-lactone + NADPH + H(+) [RHEA:15841]
Step 2 of 3: 6-phosphogluconolactonase (EC 3.1.1.31). Genes: pgl (PP_1023, Q88P30)
  6-phospho-D-glucono-1,5-lactone + H2O = 6-phospho-D-gluconate + H(+) [RHEA:12556]

Not placed at a step:
Other members. Genes: gntZ (PP_4043, Q88FP6)

Pathway: pentose phosphate pathway (carbohydrate degradation) in Pseudomonas putida KT2440.
